Organism: Haloarcula pellucida. Proteins placed by automatic annotation (unreviewed entries).

Sub-pathway: carbamoyl phosphate from bicarbonate
Step 1 of 1: carbamoyl-phosphate synthase (glutamine-hydrolyzing) (EC 6.3.5.5). Genes: carA (GCM10009030_18830, A0A830GMD3)
  hydrogencarbonate + L-glutamine + 2 ATP + H2O = carbamoyl phosphate + L-glutamate + 2 ADP + phosphate + 2 H(+) [RHEA:18633]
  L-glutamine + H2O = L-glutamate + NH4(+) [RHEA:15889]
Step 1 of 1: carbamoyl-phosphate synthase (glutamine-hydrolyzing) (EC 6.3.5.5); carbamoyl-phosphate synthase (ammonia) (EC 6.3.4.16). Genes: carB (GCM10009030_18850, A0A830GKC0)
  hydrogencarbonate + L-glutamine + 2 ATP + H2O = carbamoyl phosphate + L-glutamate + 2 ADP + phosphate + 2 H(+) [RHEA:18633]
  hydrogencarbonate + NH4(+) + 2 ATP = carbamoyl phosphate + 2 ADP + phosphate + 2 H(+) [RHEA:18029]

Sub-pathway: L-arginine from L-ornithine and carbamoyl phosphate
Step 2 of 3: argininosuccinate synthase (EC 6.3.4.5). Genes: argG (GCM10009030_37740, A0A830GSG1)
  L-citrulline + L-aspartate + ATP = 2-(N(omega)-L-arginino)succinate + AMP + diphosphate + H(+) [RHEA:10932]
Step 3 of 3: argininosuccinate lyase (EC 4.3.2.1). Genes: argH (GCM10009030_37730, A0A830GSK6)
  2-(N(omega)-L-arginino)succinate = fumarate + L-arginine [RHEA:24020]

Not placed at a step:
Member: [amino-group carrier protein]-L-2-aminoadipate 6-kinase (EC 2.7.2.17); [amino-group carrier protein]-L-glutamate 6-kinase (EC 2.7.2.19). Genes: lysZ (GCM10009030_37690, A0A830GRT4)
  [amino-group carrier protein]-C-terminal-N-(1,4-dicarboxybutan-1-yl)-L-glutamine + ATP = [amino-group carrier protein]-C-terminal-N-(1-carboxy-5-phosphooxy-5-oxopentan-1-yl)-L-glutamine + ADP [RHEA:41944]
  [amino-group carrier protein]-C-terminal-gamma-(L-glutamyl)-L-glutamate + ATP = [amino-group carrier protein]-C-terminal-gamma-(5-phospho-L-glutamyl)-L-glutamate + ADP [RHEA:52632]
Member: [amino group carrier protein]-gamma-(L-lysyl)-L-glutamate aminotransferase (EC 2.6.1.118); [amino-group carrier protein]-gamma-(L-ornithyl)-L-glutamate aminotransferase (EC 2.6.1.124). Genes: argD (GCM10009030_37680, A0A830GUE9)
  [amino-group carrier protein]-C-terminal-gamma-(L-lysyl)-L-glutamate + 2-oxoglutarate = [amino-group carrier protein]-C-terminal-N-(1-carboxy-5-oxopentan-1-yl)-L-glutamine + L-glutamate [RHEA:41952]
  [amino-group carrier protein]-C-terminal-gamma-(L-ornithyl)-L-glutamate + 2-oxoglutarate = [amino-group carrier protein]-C-terminal-gamma-(L-glutamyl-5-semialdehyde)-L-glutamate + L-glutamate [RHEA:52672]
Member: [amino group carrier protein]-lysine hydrolase (EC 3.5.1.130); [amino group carrier protein]-ornithine hydrolase (EC 3.5.1.132). Genes: lysK (GCM10009030_37670, A0A830GPV8)
  [amino-group carrier protein]-C-terminal-gamma-(L-lysyl)-L-glutamate + H2O = [amino-group carrier protein]-C-terminal-L-glutamate + L-lysine [RHEA:48684]
  [amino-group carrier protein]-C-terminal-gamma-(L-ornithyl)-L-glutamate + H2O = [amino-group carrier protein]-C-terminal-L-glutamate + L-ornithine [RHEA:52676]
Member: [amino-group carrier protein]-5-phospho-L-glutamate reductase (EC 1.2.1.106); [amino-group carrier protein]-6-phospho-L-2-aminoadipate reductase (EC 1.2.1.103). Genes: argC (GCM10009030_37700, A0A830GSH9)
  [amino-group carrier protein]-C-terminal-gamma-(L-glutamyl-5-semialdehyde)-L-glutamate + phosphate + NADP(+) = [amino-group carrier protein]-C-terminal-gamma-(5-phospho-L-glutamyl)-L-glutamate + NADPH + H(+) [RHEA:52668]
  [amino-group carrier protein]-C-terminal-N-(1-carboxy-5-oxopentan-1-yl)-L-glutamine + phosphate + NADP(+) = [amino-group carrier protein]-C-terminal-N-(1-carboxy-5-phosphooxy-5-oxopentan-1-yl)-L-glutamine + NADPH + H(+) [RHEA:41948]

Pathway: L-arginine biosynthesis (amino-acid biosynthesis) in Haloarcula pellucida.
